One subsystem of KBase model GCF_000746585.1, a genome-scale metabolic model of Rickettsiales bacterium Ac37b: 3 reactions and 3 genes.
The model file names no subsystems; reactions are grouped by the subsystem or pathway that their identifiers have in BiGG, VMH, KEGG or MetaCyc, so a group may be only a fragment of its pathway.

- L-Alanine + H+ + Pimeloyl-CoA => CoA + CO2 + 8-Amino-7-oxononanoate in the cytosol. 6-Carboxyhexanoyl-CoA:L-alanine C-carboxyhexanoyltransferase (decarboxylating) (EC 2.3.1.47), encoded by NOVO_RS01405.
- S-Adenosyl-L-methionine + 8-Amino-7-oxononanoate <=> 7-8-Diaminononanoate + S-Adenosyl-4-methylthio-2-oxobutanoate in the cytosol. S-Adenosyl-L-methionine:8-amino-7-oxononanoate aminotransferase (EC 2.6.1.62), encoded by NOVO_RS00200.
- ATP + CO2 + 7-8-Diaminononanoate => ADP + Phosphate + 3 H+ + Dethiobiotin in the cytosol. 7,8-Diaminononanoate:carbon-dioxide cyclo-ligase (EC 6.3.3.3), encoded by NOVO_RS03070.

Subsystem: Biotin metabolism